Tetrahydrofolate biosynthesis in Maritimibacter fusiformis

Class: Cofactor biosynthesis. Proteins placed by automatic annotation (unreviewed entries).

Sub-pathway: 7,8-dihydrofolate from 2-amino-4-hydroxy-6-hydroxymethyl-7,8-dihydropteridine diphosphate and 4-aminobenzoate
Step 1 of 2: dihydropteroate synthase (EC 2.5.1.15). Genes: folP (FVF75_02135, A0A5D0RQ32)
  (7,8-dihydropterin-6-yl)methyl diphosphate + 4-aminobenzoate = 7,8-dihydropteroate + diphosphate [RHEA:19949]
Step 2 of 2: tetrahydrofolate synthase (EC 6.3.2.17); dihydrofolate synthase (EC 6.3.2.12). Genes: FVF75_04445 (A0A5D0RMT5)
  (6S)-5,6,7,8-tetrahydrofolyl-(gamma-L-Glu)(n) + L-glutamate + ATP = (6S)-5,6,7,8-tetrahydrofolyl-(gamma-L-Glu)(n+1) + ADP + phosphate + H(+) [RHEA:10580]
  7,8-dihydropteroate + L-glutamate + ATP = 7,8-dihydrofolate + ADP + phosphate + H(+) [RHEA:23584]
  (6R)-5,10-methylenetetrahydrofolyl-(gamma-L-Glu)(n) + L-glutamate + ATP = (6R)-5,10-methylenetetrahydrofolyl-(gamma-L-Glu)(n+1) + ADP + phosphate + H(+) [RHEA:51912]
  10-formyltetrahydrofolyl-(gamma-L-Glu)(n) + L-glutamate + ATP = 10-formyltetrahydrofolyl-(gamma-L-Glu)(n+1) + ADP + phosphate + H(+) [RHEA:51904]

Not placed at a step:
Other members. Genes: folK (FVF75_14410, A0A5D0RGR3)
